Cellular respiration > oxidative phosphorylation > alternative NAD(P)H dehydrogenase activities > type-II NAD(P)H dehydrogenase activities > NAD(P)H dehydrogenase (NDB)
Aegilops tauschii, MapMan bin assignment (PLAZA 5.0)

Identifier: 2.4.2.1.2
Parent bin: Cellular respiration > oxidative phosphorylation > alternative NAD(P)H dehydrogenase activities > type-II NAD(P)H dehydrogenase activities

Genes assigned to this bin (3):
- AET3Gv20734800
- AET7Gv20766900
- AET7Gv21081800
